Organism: Cupriavidus nantongensis. Proteins placed by automatic annotation (unreviewed entries).

Sub-pathway: L-alanine and anthranilate from L-kynurenine
Step 1 of 1: kynureninase (EC 3.7.1.3). Genes: kynU (A2G96_17650, A0A142JMV2)
  L-kynurenine + H2O = anthranilate + L-alanine + H(+) [RHEA:16813]
  3-hydroxy-L-kynurenine + H2O = 3-hydroxyanthranilate + L-alanine + H(+) [RHEA:25143]

Pathway: L-kynurenine degradation (amino-acid degradation) in Cupriavidus nantongensis.
